Protoporphyrin-IX biosynthesis in Daphnia atkinsoni

Class: Porphyrin-containing compound metabolism. Proteins placed by automatic annotation (unreviewed entries).

Other members. Genes: EOG090X04L5 (A0A4Y7LX66)
